Methylerythritol phosphate pathway

Organism: Leersia perrieri
Source: Plant Reactome R-LPE-1119464; GO: isopentenyl diphosphate biosynthetic process, methylerythritol phosphate pathway (GO:0019288)

Inferred computationally, by protein orthology, from the curated rice pathway; names of forms and residue numbers follow that pathway's proteins.

Parent pathway: Cofactor biosyntheses

Steps, following the curated links (steps without a link are placed after those that make their inputs):

Step 1. 2-C-methyl-D-erythritol 2,4-cyclodiphosphate synthase
Reaction: 2-phospho-4-(cytidine 5'-diphospho)-2-C-methyl-D-erythritol => 2-C-methyl-D-erythritol-2,4-cyclodiphosphate + cytidine 5'-monophosphate
Takes place in: plastid stroma
Catalysed by: 2-C-methyl-D-erythritol 2,4-cyclodiphosphate synthase., 2-C-methyl-D-erythritol 2,4-cyclodiphosphate synthase activity (EC 4.6.1.12)
Where:
  2-phospho-4-(cytidine 5'-diphospho)-2-C-methyl-D-erythritol = 4-CDP-2-C-methyl-D-erythritol 2-phosphate
  2-C-methyl-D-erythritol-2,4-cyclodiphosphate = 2-C-methyl-D-erythritol 2,4-cyclic diphosphate
  2-C-methyl-D-erythritol 2,4-cyclodiphosphate synthase. = any of LPERR02G22730, LPERR07G18020
Leads to: step 2

Step 2. 1-hydroxy-2-methyl-2-(E)-butenyl 4-diphosphate+H2O+a protein disulfide->2-C-methyl-D-erythritol-2,4-cyclodiphosphate+a protein dithiol
Reaction: 2-C-methyl-D-erythritol-2,4-cyclodiphosphate + a protein dithiol => 1-hydroxy-2-methyl-2-(E)-butenyl 4-diphosphate + a protein disulfide + H2O
Takes place in: plastid stroma
Catalysed by: LPERR02G18910, oxidoreductase activity, acting on CH or CH2 groups, disulfide as acceptor (EC 1.17.4)
Where:
  a protein dithiol = protein dithiol
  1-hydroxy-2-methyl-2-(E)-butenyl 4-diphosphate = (2E)-4-hydroxy-3-methylbut-2-en-1-yl diphosphate
  a protein disulfide = protein disulfide

Step 3. 1-hydroxy-2-methyl-2-(E)-butenyl 4-diphosphate+NAD(P)H+H+->delta3-isopentenyl-PP+NAD(P)++H2O
Reaction: 1-hydroxy-2-methyl-2-(E)-butenyl 4-diphosphate + NAD(P)H + H+ => IPPP + H2O + NAD(P)+
Takes place in: plastid stroma
Catalysed by: LPERR03G27620, 4-hydroxy-3-methylbut-2-enyl diphosphate reductase activity (EC 1.17.7.4)
Where:
  NAD(P)H = any of NADH, NADPH
  IPPP = isopentenyl diphosphate(3-)
  NAD(P)+ = any of NAD+, NADP+
Leads to: step 4
Leads on, in another pathway, to: isopentenyl-diphosphate delta-isomerase (in Mevalonate pathway)

Step 4. Isopentenyl-diphosphate delta-isomerase
Reaction: IPPP => DMAPP
Takes place in: plastid stroma
Where:
  DMAPP = prenyl diphosphate
Follows, from another pathway: diphosphomevalonate decarboxylase (in Mevalonate pathway)

Step 5. 1-hydroxy-2-methyl-2-(E)-butenyl 4-diphosphate+NAD(P)H+H+->dimethylallyl-PP+NAD(P)++H2O
Reaction: 1-hydroxy-2-methyl-2-(E)-butenyl 4-diphosphate + NAD(P)H + H+ => DMAPP + NAD(P)+ + H2O
Takes place in: plastid stroma
Catalysed by: LPERR03G27620, 4-hydroxy-3-methylbut-2-enyl diphosphate reductase activity (EC 1.17.7.4)

Step 6. 1-deoxy-D-xylulose-5-phosphate synthase
Reaction: GA3P + PYR => 1-deoxy-D-xylulose 5-phosphate + CO2
Takes place in: plastid stroma
Catalysed by: 1-deoxy-D-xylulose-5-phosphate synthase, 1-deoxy-D-xylulose-5-phosphate synthase activity (EC 2.2.1.7)
Where:
  GA3P = D-glyceraldehyde 3-phosphate(2-)
  PYR = pyruvate
  1-deoxy-D-xylulose-5-phosphate synthase = any of LPERR05G12830, LPERR06G02440, LPERR07G05060

Step 7. 2-C-methyl-D-erythritol-4-phosphate+NADP+->1-deoxy-D-xylulose 5-phosphate+NADPH
Reaction: 1-deoxy-D-xylulose 5-phosphate + NADPH => 2-C-methyl-D-erythritol-4-phosphate + NADP+
Takes place in: plastid stroma
Catalysed by: LPERR01G00440, 1-deoxy-D-xylulose-5-phosphate reductoisomerase activity (EC 1.1.1.267)
Where:
  2-C-methyl-D-erythritol-4-phosphate = 2-C-methyl-D-erythritol 4-(dihydrogen phosphate)
Follows, from another pathway: 1-deoxy-D-xylulose-5-phosphate synthase (in Pyridoxal 5'-phosphate biosynthesis)

Genes (8): LPERR01G00440, LPERR02G18910, LPERR02G22730, LPERR03G27620, LPERR05G12830, LPERR06G02440, LPERR07G05060, LPERR07G18020